Phospholipid metabolism in Caulobacter radicis

Class: Lipid metabolism. Proteins placed by automatic annotation (unreviewed entries).

Member: acyl phosphate:glycerol-3-phosphate acyltransferase (EC 2.3.1.275). Genes: plsY (DDF65_22040, A0A2T9IZ99)
  an acyl phosphate + sn-glycerol 3-phosphate = a 1-acyl-sn-glycero-3-phosphate + phosphate [RHEA:34075]
Member: phosphate acyltransferase (EC 2.3.1.274). Genes: plsX (DDF65_01955, A0A2T9JX45)
  a fatty acyl-[ACP] + phosphate = an acyl phosphate + holo-[ACP] [RHEA:42292]
